A KEGG organism pathway
Organism: Nitrospira moscoviensis (Prokaryotes > Bacteria > Nitrospirota > Nitrospira)
Derived from the reference map by orthology, which does not show that the pathway is active here.

Genes:
* secY (NITMOv2_1226): preprotein translocase membrane subunit [K03076]
* secE (NITMOv2_1194): Preprotein translocase, subunit SecE [K03073]
* secG (NITMOv2_0981): Protein-export membrane protein SecG [K03075]
* secD (NITMOv2_3633): Protein translocase subunit SecD [K03072]
* secF (NITMOv2_3632): Protein translocase subunit SecF [K03074]
* yajC (NITMOv2_3634): Preprotein translocase, subunit YajC [K03210]
* oxaA (NITMOv2_0285): Inner-membrane protein insertion factor OxaA [K03217]
* secA (NITMOv2_0547): preprotein translocase subunit, ATPase [K03070; EC 7.4.2.8]
* ffh (NITMOv2_3569): Signal Recognition Particle protein [K03106; EC 3.6.5.4]
* ftsY (NITMOv2_4441): Signal recognition particle receptor FtsY [K03110]
* tatA (NITMOv2_3619): Sec-independent protein translocase protein TatA [K03116]
* tatA (NITMOv2_4426): Sec-independent protein translocase protein TatA [K03116]
* tatA (NITMOv2_4427): Sec-independent protein translocase protein TatA [K03116]
* tatC (NITMOv2_1471): Sec-independent protein translocase TatC [K03118]
* tatC (NITMOv2_3678): Twin-arginine targeting protein translocase TatC [K03118]
* lepB (NITMOv2_3313): Signal peptidase I [K03100; EC 3.4.21.89]
* lspA (NITMOv2_0952): Lipoprotein signal peptidase [K03101; EC 3.4.23.36]

This pathway is Protein export - Nitrospira moscoviensis.
KEGG pathway nmv03060
Class: Genetic Information Processing > Folding, sorting and degradation
